Organism: Kurthia sibirica. Proteins placed by automatic annotation (unreviewed entries).

Sub-pathway: L-glutamate from L-proline
Step 1 of 2: proline dehydrogenase (EC 1.5.5.2). Genes: DEX24_13825 (A0A2U3AIQ4)
  L-proline + a quinone = (S)-1-pyrroline-5-carboxylate + a quinol + H(+) [RHEA:23784]

Pathway: L-proline degradation into L-glutamate (amino-acid degradation) in Kurthia sibirica.
